Purine nucleotide biosynthesis in Photorhabdus thracensis

Class: Purine metabolism. Proteins placed by automatic annotation (unreviewed entries).

Other members. Genes: purR (VY86_18525, A0A0F7LT65)
